Dafachronic acid biosynthesis in Dromas ardeola

Class: Steroid hormone biosynthesis. Proteins placed by automatic annotation (unreviewed entries).

Member: cholesterol 7-desaturase (EC 1.14.19.21). Genes: Daf36 (DROARD_R09928, A0A7K5X8X6)
  cholesterol + NADPH + O2 + H(+) = 7-dehydrocholesterol + NADP(+) + 2 H2O [RHEA:45024]
  cholesterol + NADH + O2 + H(+) = 7-dehydrocholesterol + NAD(+) + 2 H2O [RHEA:51644]
